# Sopen01g038890 targets

Organism: Solanum pennellii
Source: PlantRegMap
Method: promoter scan with the factor's binding motif, no further support

Genes with the motif in their promoter (740):
Sopen02g032540 Sopen06g005130 Sopen02g004840 Sopen10g013250 Sopen01g003020 Sopen09g002880 Sopen09g027390 Sopen07g003280 Sopen02g002150 Sopen08g024470 Sopen06g030730 Sopen04g009270 Sopen06g031700 Sopen07g018850 Sopen11g012670 Sopen07g002550 Sopen03g028670 Sopen03g011830 Sopen02g035400 Sopen07g009570 Sopen05g033560 Sopen08g031030 Sopen01g019740 Sopen00g011730 Sopen07g003950
Sopen06g032490 Sopen11g021430 Sopen06g026680 Sopen08g030710 Sopen08g026300 Sopen07g019690 Sopen10g028420 Sopen10g004690 Sopen04g024560 Sopen01g019150 Sopen09g019150 Sopen01g019700 Sopen12g001360 Sopen10g022530 Sopen05g019990 Sopen04g032150 Sopen01g014630 Sopen01g033460 Sopen10g019200 Sopen04g008840 Sopen06g020900 Sopen07g017690 Sopen09g011600 Sopen05g025090 Sopen05g012740
Sopen03g012210 Sopen03g009090 Sopen11g001230 Sopen02g010530 Sopen04g013260 Sopen00g011780 Sopen10g013950 Sopen08g003220 Sopen07g024690 Sopen02g003080 Sopen09g018320 Sopen02g018450 Sopen07g015400 Sopen02g012210 Sopen05g010370 Sopen09g024460 Sopen01g026620 Sopen08g005200 Sopen07g024140 Sopen06g025660 Sopen08g008080 Sopen10g030670 Sopen11g015110 Sopen12g030070 Sopen08g007790
Sopen01g024400 Sopen03g008550 Sopen06g034210 Sopen05g012510 Sopen11g005550 Sopen05g011620 Sopen05g034490 Sopen08g019530 Sopen11g030520 Sopen12g030660 Sopen12g018810 Sopen02g029170 Sopen09g021500 Sopen07g007760 Sopen01g016000 Sopen06g025730 Sopen08g011740 Sopen00g010610 Sopen01g043950 Sopen05g009990 Sopen11g027940 Sopen01g034480 Sopen02g032510 Sopen01g040190 Sopen01g001850
Sopen08g007720 Sopen11g028380 Sopen05g006670 Sopen01g002900 Sopen09g018930 Sopen02g028870 Sopen08g016490 Sopen05g016860 Sopen07g012230 Sopen08g022780 Sopen09g022690 Sopen08g028880 Sopen08g028940 Sopen07g029040 Sopen05g001670 Sopen06g007640 Sopen00g008180 Sopen06g010700 Sopen07g012110 Sopen11g009330 Sopen04g032320 Sopen04g016650 Sopen06g025860 Sopen03g032890 Sopen02g019250
Sopen04g017840 Sopen09g019390 Sopen09g022320 Sopen12g004580 Sopen06g011020 Sopen01g011390 Sopen06g003510 Sopen06g018460 Sopen11g016800 Sopen01g025890 Sopen04g008090 Sopen06g025460 Sopen07g001480 Sopen12g001460 Sopen05g020580 Sopen03g025110 Sopen12g012380 Sopen06g029950 Sopen05g027200 Sopen05g015320 Sopen01g039570 Sopen03g036900 Sopen06g033930 Sopen09g007400 Sopen01g019030
Sopen11g011300 Sopen06g022210 Sopen07g026860 Sopen09g006190 Sopen02g004490 Sopen06g011800 Sopen07g029360 Sopen03g014230 Sopen12g029260 Sopen09g010910 Sopen12g010750 Sopen09g009950 Sopen08g004640 Sopen09g025810 Sopen11g025420 Sopen07g007310 Sopen04g021280 Sopen10g015900 Sopen07g029320 Sopen12g030000 Sopen01g024450 Sopen11g019280 Sopen05g003650 Sopen12g004450 Sopen01g021020
Sopen04g030540 Sopen01g021350 Sopen01g012300 Sopen05g028770 Sopen09g015930 Sopen12g033670 Sopen00g003390 Sopen01g030140 Sopen05g033130 Sopen00g003030 Sopen11g011730 Sopen06g002540 Sopen03g009500 Sopen01g048880 Sopen04g016670 Sopen12g015880 Sopen04g011130 Sopen10g035460 Sopen09g002560 Sopen06g027550 Sopen01g022210 Sopen08g005880 Sopen07g009470 Sopen07g012920 Sopen12g016060
Sopen10g006930 Sopen05g003350 Sopen02g022120 Sopen03g022190 Sopen07g016540 Sopen03g016330 Sopen05g023590 Sopen03g029790 Sopen06g031010 Sopen01g043190 Sopen03g032990 Sopen08g007070 Sopen03g026360 Sopen05g017270 Sopen05g017200 Sopen07g011760 Sopen10g021650 Sopen03g024750 Sopen08g022460 Sopen08g021450 Sopen01g011060 Sopen10g029570 Sopen02g007510 Sopen09g033000 Sopen02g032180
Sopen08g013690 Sopen05g028420 Sopen09g007060 Sopen01g029670 Sopen01g031740 Sopen08g006810 Sopen07g008170 Sopen02g004230 Sopen07g004270 Sopen03g031200 Sopen05g031500 Sopen02g005470 Sopen01g030920 Sopen00g001710 Sopen10g003930 Sopen11g030660 Sopen06g008120 Sopen07g032840 Sopen10g026000 Sopen08g017920 Sopen04g027320 Sopen01g048890 Sopen03g009070 Sopen04g002550 Sopen02g003980
Sopen06g031880 Sopen04g017380 Sopen12g004270 Sopen01g040690 Sopen01g043700 Sopen02g021640 Sopen10g026190 Sopen02g008700 Sopen02g009020 Sopen01g012350 Sopen12g031180 Sopen12g009620 Sopen09g008530 Sopen06g028830 Sopen04g011780 Sopen12g025140 Sopen01g047810 Sopen08g005130 Sopen06g009000 Sopen02g026190 Sopen01g019370 Sopen10g018880 Sopen05g009300 Sopen04g028460 Sopen07g018420
Sopen07g002790 Sopen09g024150 Sopen05g005550 Sopen03g003200 Sopen01g043130 Sopen05g011400 Sopen09g020340 Sopen02g012610 Sopen02g036410 Sopen03g015560 Sopen06g008180 Sopen12g012040 Sopen04g007860 Sopen05g003050 Sopen05g015130 Sopen11g025920 Sopen03g027140 Sopen01g024320 Sopen01g017170 Sopen12g032520 Sopen11g021680 Sopen04g028550 Sopen04g010720 Sopen04g010460 Sopen03g025050
Sopen03g040640 Sopen09g014190 Sopen01g034320 Sopen09g017670 Sopen01g025860 Sopen06g013580 Sopen12g014740 Sopen03g023640 Sopen06g023580 Sopen10g006940 Sopen02g002380 Sopen10g015940 Sopen07g025740 Sopen09g027090 Sopen07g009550 Sopen02g022000 Sopen10g018560 Sopen05g028230 Sopen06g031710 Sopen04g034880 Sopen08g010880 Sopen07g001320 Sopen11g014380 Sopen06g028090 Sopen01g012560
Sopen06g004970 Sopen07g003250 Sopen01g021900 Sopen10g019700 Sopen05g026110 Sopen09g002010 Sopen02g003300 Sopen07g017760 Sopen10g010050 Sopen12g012910 Sopen08g011730 Sopen02g038530 Sopen03g038880 Sopen10g006210 Sopen10g025020 Sopen03g026530 Sopen09g036390 Sopen01g032570 Sopen12g013500 Sopen01g047150 Sopen12g025790 Sopen06g022550 Sopen01g048520 Sopen07g023070 Sopen08g001130
Sopen01g030270 Sopen02g009750 Sopen09g026350 Sopen02g030770 Sopen12g018940 Sopen11g023880 Sopen04g014670 Sopen07g019960 Sopen02g001730 Sopen04g004220 Sopen03g033940 Sopen06g020060 Sopen07g018880 Sopen09g035730 Sopen03g004220 Sopen10g023690 Sopen06g010360 Sopen03g004640 Sopen08g028190 Sopen08g001030 Sopen04g024260 Sopen03g007170 Sopen12g015380 Sopen06g015020 Sopen02g024490
Sopen05g012120 Sopen04g035150 Sopen12g017520 Sopen03g007550 Sopen03g020680 Sopen05g031960 Sopen09g032740 Sopen02g005880 Sopen09g005480 Sopen11g004080 Sopen03g004910 Sopen06g022620 Sopen03g021390 Sopen05g021550 Sopen07g011410 Sopen07g031930 Sopen01g022580 Sopen10g027390 Sopen07g027940 Sopen04g012580 Sopen07g018340 Sopen03g036390 Sopen03g041540 Sopen03g040380 Sopen03g036560
Sopen09g031760 Sopen06g019560 Sopen05g015610 Sopen07g030630 Sopen01g022090 Sopen03g001920 Sopen11g010110 Sopen07g016070 Sopen09g030180 Sopen03g026740 Sopen06g026580 Sopen09g015450 Sopen10g013140 Sopen10g009600 Sopen03g018230 Sopen07g005730 Sopen11g014660 Sopen09g005440 Sopen05g020720 Sopen10g034620 Sopen11g003360 Sopen04g024740 Sopen08g013250 Sopen11g006040 Sopen09g017100
Sopen07g020160 Sopen05g017560 Sopen10g011710 Sopen10g021240 Sopen01g033730 Sopen09g031170 Sopen04g030950 Sopen08g005150 Sopen06g014300 Sopen02g023030 Sopen05g028280 Sopen06g008490 Sopen00g012050 Sopen02g001450 Sopen03g014680 Sopen10g035730 Sopen11g011660 Sopen01g008940 Sopen04g005660 Sopen02g011350 Sopen12g003560 Sopen03g017800 Sopen06g002340 Sopen10g024450 Sopen02g037800
Sopen07g025550 Sopen06g007190 Sopen02g022380 Sopen09g010620 Sopen02g022410 Sopen04g021800 Sopen07g023500 Sopen07g029690 Sopen07g031050 Sopen01g046360 Sopen10g027910 Sopen04g021460 Sopen03g002390 Sopen03g017130 Sopen01g022560 Sopen11g027650 Sopen04g027980 Sopen08g013110 Sopen04g036500 Sopen10g028410 Sopen01g018510 Sopen07g023380 Sopen12g006720 Sopen12g004860 Sopen03g034600
Sopen06g012640 Sopen04g021380 Sopen07g027350 Sopen11g024170 Sopen00g006170 Sopen07g014010 Sopen01g027570 Sopen10g014470 Sopen04g025670 Sopen02g034600 Sopen04g012890 Sopen05g011040 Sopen06g008020 Sopen12g003630 Sopen06g029590 Sopen08g018100 Sopen12g018850 Sopen01g047160 Sopen11g016560 Sopen02g019380 Sopen11g002540 Sopen06g020460 Sopen04g014170 Sopen05g029030 Sopen08g011390
Sopen10g010210 Sopen02g029560 Sopen05g024620 Sopen08g018260 Sopen07g004540 Sopen05g006260 Sopen01g011930 Sopen08g008970 Sopen01g003130 Sopen01g004830 Sopen02g035650 Sopen03g023490 Sopen09g030110 Sopen01g053300 Sopen05g021440 Sopen01g040890 Sopen03g014660 Sopen06g020830 Sopen06g002210 Sopen04g015820 Sopen09g021590 Sopen01g012640 Sopen06g028390 Sopen03g021950 Sopen04g033220
Sopen04g026060 Sopen05g008990 Sopen04g027230 Sopen02g036530 Sopen07g030130 Sopen07g027300 Sopen11g016050 Sopen07g026580 Sopen12g016250 Sopen05g033310 Sopen10g032380 Sopen09g023670 Sopen06g031140 Sopen06g009720 Sopen08g021320 Sopen04g009100 Sopen08g007970 Sopen07g019220 Sopen10g023510 Sopen04g028960 Sopen03g032620 Sopen01g051910 Sopen07g002540 Sopen03g010700 Sopen01g001500
Sopen01g028110 Sopen03g017880 Sopen01g028270 Sopen10g025050 Sopen02g020810 Sopen07g012080 Sopen01g049140 Sopen10g012950 Sopen10g013380 Sopen08g008170 Sopen03g038490 Sopen09g008990 Sopen05g022580 Sopen08g029520 Sopen08g014010 Sopen11g007930 Sopen03g013160 Sopen05g031950 Sopen05g034760 Sopen07g017590 Sopen05g012420 Sopen07g018440 Sopen04g018070 Sopen10g022090 Sopen05g012750
Sopen01g039090 Sopen11g017840 Sopen08g017860 Sopen11g022910 Sopen07g013210 Sopen05g017460 Sopen01g028880 Sopen01g031670 Sopen04g036170 Sopen09g019800 Sopen07g006350 Sopen03g008290 Sopen02g013150 Sopen01g045000 Sopen08g018810 Sopen08g017600 Sopen10g018620 Sopen12g033530 Sopen04g023750 Sopen10g035530 Sopen01g010100 Sopen05g016740 Sopen09g030760 Sopen10g028740 Sopen04g013380
Sopen06g014990 Sopen03g032540 Sopen02g007550 Sopen00g004620 Sopen11g030220 Sopen08g019000 Sopen04g002380 Sopen04g016310 Sopen01g045110 Sopen01g036850 Sopen12g025330 Sopen09g021480 Sopen01g009610 Sopen07g031270 Sopen02g025470 Sopen08g003260 Sopen10g032300 Sopen10g011410 Sopen07g015150 Sopen10g032390 Sopen12g008810 Sopen01g021390 Sopen02g010280 Sopen08g029000 Sopen01g033420
Sopen09g026320 Sopen12g024480 Sopen03g002740 Sopen07g029530 Sopen01g017080 Sopen10g020090 Sopen06g021380 Sopen08g031540 Sopen01g031710 Sopen02g009920 Sopen05g028370 Sopen02g018410 Sopen02g012500 Sopen03g010920 Sopen12g034590 Sopen03g039460 Sopen09g015900 Sopen09g009900 Sopen12g018660 Sopen10g017340 Sopen06g016560 Sopen01g044830 Sopen07g017800 Sopen01g012870 Sopen03g001140
Sopen12g033510 Sopen09g007860 Sopen01g043910 Sopen10g026720 Sopen00g005700 Sopen06g029320 Sopen08g003910 Sopen06g007490 Sopen03g036780 Sopen05g011580 Sopen11g012660 Sopen07g001490 Sopen06g010090 Sopen07g008820 Sopen11g018770 Sopen08g014460 Sopen09g020590 Sopen11g023340 Sopen04g008070 Sopen04g009370 Sopen09g018330 Sopen11g021300 Sopen03g033540 Sopen03g033790 Sopen01g002170
Sopen12g006640 Sopen03g028380 Sopen05g030380 Sopen06g009890 Sopen10g034120 Sopen09g031490 Sopen11g009800 Sopen06g018250 Sopen01g007950 Sopen02g032720 Sopen07g010840 Sopen02g021150 Sopen06g019840 Sopen10g026070 Sopen08g019420 Sopen02g032340 Sopen09g001120 Sopen12g022640 Sopen12g002810 Sopen01g013650 Sopen02g001420 Sopen08g026760 Sopen01g042250 Sopen06g009010 Sopen02g014970
Sopen08g009210 Sopen11g019950 Sopen09g020390 Sopen10g032260 Sopen10g017540 Sopen01g003510 Sopen07g024220 Sopen08g014090 Sopen08g022490 Sopen11g018270 Sopen05g014680 Sopen03g014210 Sopen02g035590 Sopen07g006780 Sopen06g029010 Sopen03g038130 Sopen10g035870 Sopen04g029460 Sopen09g011800 Sopen10g032850 Sopen03g012620 Sopen09g017760 Sopen05g020700 Sopen01g046800 Sopen09g008350
Sopen04g017470 Sopen06g032510 Sopen04g014090 Sopen07g008160 Sopen03g006400 Sopen03g026930 Sopen01g026540 Sopen03g038800 Sopen06g010840 Sopen09g015800 Sopen04g020200 Sopen03g016630 Sopen03g017790 Sopen03g030470 Sopen11g010550
